MapMan bin: RNA processing > RNA surveillance > exosome complex > EXO9 core complex > component RRP41
Species: Musa acuminata
Database: MapMan bin assignment (PLAZA 5.0)
Identifier: 16.4.1.1.2
Parent bin: RNA processing > RNA surveillance > exosome complex > EXO9 core complex

Genes assigned to this bin (1):
- Ma09_g05190
